One subsystem of EMBL GEMs Verrucomicrobium spinosum DSM 4136 JCM 18804, a genome-scale metabolic model of Verrucomicrobium spinosum DSM 4136 JCM 18804: 84 reactions and 80 genes.
The model file names no subsystems; reactions are grouped by the subsystem or pathway that their identifiers have in BiGG, VMH, KEGG or MetaCyc, so a group may be only a fragment of its pathway.

- H2O + 2-Hydroxyhepta-2-4-dienedioate → 2,4-Dihydroxyhept-2-enedioate in the cytosol. 2hh24dd hydratase, encoded by WP_009963483.1.
- 2,4-Dihydroxyhept-2-enedioate → Pyruvate + Succinic semialdehyde in the cytosol. 2,4-dihydroxyhept-2-ene-1,7-dioic acid aldolase (EC 4.1.2.52), encoded by WP_009958065.1 or (WP_009958065.1 and WP_009958208.1).
- 5-Dehydro-D-gluconate + H+ + Nicotinamide adenine dinucleotide phosphate - reduced ⇌ D-Gluconate + Nicotinamide adenine dinucleotide phosphate in the cytosol. 5-dehydro-D-gluconate reductase (EC 1.1.1.69), encoded by WP_009958203.1.
- ATP + D-Gluconate → 6-Phospho-D-gluconate + ADP + H+ in the cytosol. Gluconokinase (EC 2.7.1.12), encoded by WP_009961818.1.
- D-Ribulose 5-phosphate ⇌ D-Arabinose 5-phosphate in the cytosol. Arabinose-5-phosphate isomerase (EC 5.3.1.13), encoded by WP_009962437.1.
- N-acetylmuramate 6-phosphate + H2O → N-Acetyl-D-glucosamine 6-phosphate + D-Lactate in the cytosol. N-acetylmuramate 6-phosphate hydrolase (EC 4.2.1.126), encoded by WP_081452697.1.
- N-Acetyl-D-glucosamine 6-phosphate + H2O → Acetate + D-Glucosamine 6-phosphate in the cytosol. N-acetylglucosamine-6-phosphate deacetylase (EC 3.5.1.25), encoded by WP_009959256.1.
- D-Glucosamine 6-phosphate + H2O → D-Fructose 6-phosphate + Ammonium in the cytosol. Glucosamine-6-phosphate deaminase (EC 3.5.99.6), encoded by WP_009963436.1.
- D-Mannose 6-phosphate ⇌ D-Fructose 6-phosphate in the cytosol. Mannose-6-phosphate isomerase (EC 5.3.1.8), encoded by WP_009958967.1 or WP_009960039.1 or WP_009962500.1 or WP_009965081.1.
- N-Acetyl-D-mannosamine 6-phosphate ⇌ N-Acetyl-D-glucosamine 6-phosphate in the cytosol. N-acetylmannosamine 6-phosphate epimerase (EC 5.1.3.9), no gene assigned.
- N-Acetylneuraminate → N-Acetyl-D-mannosamine + Pyruvate in the cytosol. N-Acetylneuraminate lyase (EC 4.1.3.3), encoded by WP_009962480.1 or WP_009963545.1.
- N-Acetyl-D-mannosamine + ATP → N-Acetyl-D-mannosamine 6-phosphate + ADP + H+ in the cytosol. N-acetyl-D-mannosamine kinase (EC 2.7.1.60), encoded by WP_009961214.1.
- Methanol + Nicotinamide adenine dinucleotide ⇌ Formaldehyde + H+ + Nicotinamide adenine dinucleotide - reduced in the cytosol. Alcohol dehydrogenase (methanol) (EC 1.1.1.244), encoded by WP_009959890.1 or WP_009960800.1.
- D-Glyceraldehyde + H+ + Nicotinamide adenine dinucleotide - reduced ⇌ Glycerol + Nicotinamide adenine dinucleotide in the cytosol. Alcohol dehydrogenase (glycerol) (EC 1.1.1.72), encoded by WP_009959890.1.
- ATP + Glycerol → ADP + Glycerol 3-phosphate + H+ in the cytosol. Glycerol kinase (EC 2.7.1.30), encoded by WP_009960321.1.
- Glycerol 3-phosphate + Nicotinamide adenine dinucleotide phosphate ⇌ Dihydroxyacetone phosphate + H+ + Nicotinamide adenine dinucleotide phosphate - reduced in the cytosol. Glycerol-3-phosphate dehydrogenase (NADP) (EC 1.1.1.94), encoded by WP_009960245.1.
- D-Tagatose 1,6-biphosphate ⇌ Dihydroxyacetone phosphate + Glyceraldehyde 3-phosphate in the cytosol. Tagatose-bisphosphate aldolase (EC 4.1.2.40), no gene assigned.
- Nicotinamide adenine dinucleotide + Butanol ⇌ Butanal + H+ + Nicotinamide adenine dinucleotide - reduced in the cytosol. Alcohol dehydrogenase (butanol) (EC 1.1.1, 1.1.1.-), encoded by WP_009959890.1.
- D-Altronate → 2-Dehydro-3-deoxy-D-gluconate + H2O in the cytosol. Altronate hydrolase (EC 4.2.1.7), encoded by WP_009959870.1.
- 2-Dehydro-3-deoxy-D-gluconate + ATP → 2-Dehydro-3-deoxy-D-gluconate 6-phosphate + ADP + H+ in the cytosol. 2-dehydro-3-deoxygluconokinase (EC 2.7.1.45), encoded by WP_009959164.1.
- D Arabinose ⇌ D-Ribulose in the cytosol. L-fucose isomerase (EC 5.3.1.3), encoded by WP_009958798.1.
- L-Arabinose ⇌ L-Ribulose in the cytosol. L-arabinose isomerase (EC 5.3.1.4), no gene assigned.
- ATP + L-Ribulose → ADP + H+ + L-Ribulose 5-phosphate in the cytosol. L-ribulokinase (L-ribulose) (EC 2.7.1.16), encoded by WP_009962260.1.
- L-Ribulose 5-phosphate ⇌ D-Xylulose 5-phosphate in the cytosol. L-ribulose-phosphate 4-epimerase (EC 5.1.3.4), encoded by WP_009962262.1.
- L-Arginine + H2O → L-Citrulline + Ammonium in the cytosol. Arginine deiminase (EC 3.5.3.6), no gene assigned.
- H2O + Cyclic diguanosine monophosphate → H+ + 5-Phosphoguanylyl(3->5)guanosine in the cytosol. 3,5-cyclic-nucleotide phosphodiesterase, encoded by WP_009958306.1 or WP_009961512.1 or WP_009961759.1 or WP_009962100.1 or WP_009965680.1 or WP_086010721.1.
- Cytidine + H2O → Cytosine + D-Ribose in the cytosol. Cytidine hydrolase (EC 3.2.2.8), no gene assigned.
- ATP + D-Ribose → ADP + H+ + Alpha-D-Ribose 5-phosphate in the cytosol. Ribokinase (EC 2.7.1.15), encoded by WP_009957912.1 or WP_009959688.1.
- ATP + Deoxyribose → 2-Deoxy-D-ribose 5-phosphate + ADP + H+ in the cytosol. Deoxyribokinase (EC 2.7.1.15), encoded by WP_009957912.1.
- 2-Deoxy-D-ribose 5-phosphate → Acetaldehyde + Glyceraldehyde 3-phosphate in the cytosol. Deoxyribose-phosphate aldolase (EC 4.1.2.4), encoded by WP_009964020.1.
- Acetaldehyde + H2O + Nicotinamide adenine dinucleotide → Acetate + 2 H+ + Nicotinamide adenine dinucleotide - reduced in the cytosol. Aldehyde dehydrogenase (acetaldehyde, NAD) (EC 1.2.1.5), encoded by WP_009960735.1 or WP_009965421.1.
- D-tartrate → H2O + Oxaloacetate in the cytosol. D(-)-tartrate dehydratase (EC 4.2.1.81), encoded by WP_009960776.1.
- ATP + D-Fructose 1-phosphate → ADP + D-Fructose 1,6-bisphosphate + H+ in the cytosol. Fructose-1-phosphate kinase (EC 2.7.1.56), encoded by WP_009958590.1.
- Alpha-D-Galactose 1-phosphate + H2O → D-Galactose + Phosphate in the periplasm. D-galactose 1-phosphatase (EC 3.1.3.94), encoded by WP_081452737.1.
- D-Galactarate → 5-Dehydro-4-deoxy-D-glucarate + H2O in the cytosol. Galactarate dehydratase (EC 4.2.1.42), encoded by WP_009959870.1.
- 5-Dehydro-4-deoxy-D-glucarate → 2-Hydroxy-3-oxopropanoate + Pyruvate in the cytosol. 5-dehydro-4-deoxyglucarate aldolase (EC 4.1.2.20), encoded by WP_009958065.1 or WP_009963462.1.
- Hydroxypyruvate ⇌ 2-Hydroxy-3-oxopropanoate in the cytosol. Hydroxypyruvate isomerase (EC 5.3.1.22), encoded by WP_009965166.1.
- 2-Hydroxy-3-oxopropanoate + H+ + Nicotinamide adenine dinucleotide - reduced ⇌ (R)-Glycerate + Nicotinamide adenine dinucleotide in the cytosol. Tartronate semialdehyde reductase (EC 1.1.1.60), encoded by WP_009965132.1 or WP_029190498.1.
- L-Galactonate + Nicotinamide adenine dinucleotide → H+ + Nicotinamide adenine dinucleotide - reduced + D-Tagaturonate in the cytosol. L-galactonate oxidoreductase (EC 1.1.1.), encoded by WP_009959296.1.
- D-Galacturonate ⇌ D-Tagaturonate in the cytosol. Glucuronate isomerase (D-galacturonate) (EC 5.3.1.12), encoded by WP_009962073.1.
- D-Altronate + Nicotinamide adenine dinucleotide ⇌ H+ + Nicotinamide adenine dinucleotide - reduced + D-Tagaturonate in the cytosol. Tagaturonate reductase (EC 1.1.1.58), no gene assigned.
- Galactitol 1-phosphate + Nicotinamide adenine dinucleotide ⇌ H+ + Nicotinamide adenine dinucleotide - reduced + D-Tagatose 6-phosphate in the cytosol. Galactitol-1-phosphate dehydrogenase (EC 1.1.1.251, 1.1.1.), no gene assigned.
- ATP + D-Tagatose 6-phosphate → ADP + H+ + D-Tagatose 1,6-biphosphate in the cytosol. Phosphofructokinase (EC 2.7.1.56), encoded by WP_009961506.1.
- L-Glutamate + Glyoxylate → 2-Oxoglutarate + Glycine in the cytosol. Glycine transaminase (EC 2.6.1.44), encoded by WP_009962408.1.
- D-Glucuronate ⇌ D-Fructuronate in the cytosol. Glucuronate isomerase (D-glucuronate) (EC 5.3.1.12), encoded by WP_009962073.1.
- (3S)-3-Hydroxyadipyl-CoA + Nicotinamide adenine dinucleotide ⇌ H+ + Nicotinamide adenine dinucleotide - reduced + 3-Oxoadipyl-CoA in the cytosol. 3-hydroxyadipyl-CoA dehydrogenase (NAD+) (EC 1.1.1.35), encoded by WP_081452534.1.
- H+ + Hydroxypyruvate + Nicotinamide adenine dinucleotide - reduced → (R)-Glycerate + Nicotinamide adenine dinucleotide in the cytosol. Hydroxypyruvate reductase (NADH) (EC 1.1.1.81), encoded by WP_009958919.1 or WP_009962288.1.
- Myo-Inositol + Nicotinamide adenine dinucleotide phosphate ⇌ H+ + Nicotinamide adenine dinucleotide phosphate - reduced + 2-Inosose in the cytosol. Ketoinositol reductase, encoded by WP_009960000.1 or WP_009965169.1.
- H2O + Lactose → D-Galactose + D-Glucose in the cytosol. B-galactosidase (EC 3.2.1.23), encoded by WP_053332368.1.
- ATP + D-Galactose ⇌ ADP + Alpha-D-Galactose 1-phosphate + H+ in the cytosol. Galactokinase (EC 2.7.1.6), encoded by WP_009964019.1.
- D-Glucose ⇌ D-Fructose in the cytosol. Xylose isomerase (EC 5.3.1.5), encoded by WP_009959227.1 or WP_009959507.1.
- ATP + D-Fructose → ADP + D-Fructose 6-phosphate + H+ in the cytosol. Hexokinase (D-fructose:ATP) (EC 2.7.1.4), encoded by WP_009959202.1 or WP_009964560.1.
- H+ + L-Lactaldehyde + Nicotinamide adenine dinucleotide - reduced ⇌ (S)-Propane-1,2-diol + Nicotinamide adenine dinucleotide in the cytosol. Lacaldehyde reductase (S-propane-1,2-diol forming) (EC 1.1.1.77), encoded by WP_009959890.1.
- D-Malate + Nicotinamide adenine dinucleotide → CO2 + Nicotinamide adenine dinucleotide - reduced + Pyruvate in the cytosol. Malate decarboxylating oxidoreductase (decarboxylating) (EC 1.1.1.83), no gene assigned.
- 2-Methylcitrate → Cis-2-Methylaconitate + H2O in the cytosol. 2-methylcitrate dehydratase (EC 4.2.1.79), no gene assigned.
- Cis-2-Methylaconitate + H2O ⇌ Methylisocitrate in the cytosol. 2-methylisocitrate dehydratase (EC 4.2.1.99), encoded by WP_009965499.1.
- Succinyl-CoA → (R)-Methylmalonyl-CoA in the cytosol. Methylmalonyl-CoA mutase (EC 5.4.99.2), encoded by WP_009959856.1.
- (R)-Methylmalonyl-CoA ⇌ (S)-Methylmalonyl-CoA in the cytosol. Methylmalonyl-CoA epimerase (EC 5.1.99.1), no gene assigned.
- ATP + Coenzyme A + Phenylacetic acid → AMP + Phenylacetyl-CoA + Diphosphate in the cytosol. Phenylacetate-CoA ligase (EC 6.2.1.30), encoded by WP_009958563.1 or WP_086010740.1.
- 2-Phosphoglycolate + H2O → Glycolate + Phosphate in the cytosol. Phosphoglycolate phosphatase (EC 3.1.3.18), encoded by WP_009958822.1 or WP_009960453.1 or WP_009961754.1 or WP_009962433.1.
- D-Mannose 1-phosphate ⇌ D-Mannose 6-phosphate in the cytosol. Phosphomannomutase (EC 5.4.2.8), encoded by WP_009961069.1.
- H2O + D-Mannose 6-phosphate → D-Mannose + Phosphate in the cytosol. Mannose 6-phosphate phosphatase, encoded by WP_009965418.1.
- ATP + D-Mannose → ADP + H+ + D-Mannose 6-phosphate in the cytosol. Hexokinase (D-mannose:ATP) (EC 2.7.1.7), no gene assigned.
- H2O + Sucrose → D-Fructose + D-Glucose in the cytosol. Sucrose hydrolyzing enzyme (EC 3.2.1.48), no gene assigned.
- H2O + Alpha,alpha'-Trehalose 6-phosphate → D-Glucose 6-phosphate + D-Glucose in the cytosol. Trehalose-6-phosphate hydrolase (EC 3.2.1.93), encoded by WP_009965083.1.
- D-Glucose 1-phosphate ⇌ D-Glucose 6-phosphate in the cytosol. Phosphoglucomutase (EC 5.4.2.5), encoded by WP_009960453.1 or WP_009963849.1.
- UDPglucose ⇌ UDPgalactose in the cytosol. UDPglucose 4-epimerase (EC 5.1.3.2), encoded by WP_009961054.1 or WP_009961318.1 or WP_009961796.1 or WP_009965888.1.
- D-Xylose ⇌ D-Xylulose in the cytosol. Xylose isomerase (EC 5.3.1.5), encoded by WP_009959227.1 or WP_009959507.1.
- ATP + D-Xylulose → ADP + H+ + D-Xylulose 5-phosphate in the cytosol. Xylulokinase (EC 2.7.1.17), encoded by WP_009960013.1 or WP_009962260.1.
- ATP + L-Xylulose → ADP + H+ + L-Xylulose 5-phosphate in the cytosol. L-xylulokinase (EC 2.7.1.53), encoded by WP_009962260.1.
- L-Xylulose 5-phosphate → L-Ribulose 5-phosphate in the cytosol. L-xylulose 5-phosphate 3-epimerase (EC 5.1.3.22), encoded by WP_009962262.1.
- ATP + Coenzyme A + Propionate (n-C3:0) → ADP + Phosphate + Propanoyl-CoA in the cytosol. Acetate-CoA ligase (ADP-forming) (EC 6.2.1.13), no gene assigned.
- Phosphate + Propanoyl-CoA → Coenzyme A + Propanoyl phosphate in the cytosol. Phosphate acetyltransferase (EC 2.3.1.8), encoded by WP_009964634.1.
- ADP + Propanoyl phosphate ⇌ ATP + Propionate (n-C3:0) in the cytosol. Propionate kinase (EC 2.7.2.15), encoded by WP_009964633.1.
- Maltose + Maltotriose → D-Glucose + Maltotetraose in the cytosol. Amylomaltase (maltotriose) (EC 2.4.1.25), encoded by WP_009959266.1.
- Maltose + Maltotetraose → D-Glucose + Maltopentaose in the cytosol. Amylomaltase (maltotetraose) (EC 2.4.1.25), encoded by WP_009959266.1.
- Maltose + Maltopentaose → D-Glucose + Maltohexaose in the cytosol. Amylomaltase (maltopentaose) (EC 2.4.1.25), encoded by WP_009959266.1.
- Maltose + Maltohexaose → D-Glucose + Maltoheptaose in the cytosol. Amylomaltase (maltohexaose) (EC 2.4.1.25), encoded by WP_009959266.1.
- Maltoheptaose + Phosphate ⇌ D-Glucose 1-phosphate + Maltohexaose in the cytosol. Maltodextrin phosphorylase (maltoheptaose) (EC 2.4.1.1), encoded by WP_009962139.1.
- Maltopentaose + Phosphate ⇌ D-Glucose 1-phosphate + Maltotetraose in the cytosol. Maltodextrin phosphorylase (maltopentaose) (EC 2.4.1.1), encoded by WP_009962139.1.
- Maltohexaose + Phosphate ⇌ D-Glucose 1-phosphate + Maltopentaose in the cytosol. Maltodextrin phosphorylase (maltohexaose) (EC 2.4.1.1), encoded by WP_009962139.1.
- Maltopentaose → Maltotriosyltrehalose in the cytosol. Maltooligosyltrehalose synthase (maltopentaose), no gene assigned.
- H2O + Maltotriosyltrehalose → Maltotriose + Trehalose in the cytosol. Maltooligosyltrehalose trehalohydrolase (maltotriosyltrehalose), no gene assigned.
- Trehalose ⇌ Maltose in the cytosol. Maltose trehalose isomerase (EC 5.4.99.16), encoded by WP_009961228.1 or WP_009965083.1.

Subsystem: Alternate Carbon Metabolism